Calvin cycle in Microvirga lotononidis

Class: Carbohydrate biosynthesis. Proteins placed by automatic annotation (unreviewed entries).

Member: fructose-bisphosphate aldolase (EC 4.1.2.13). Genes: MicloDRAFT_00039360 (I4YTT1)
  beta-D-fructose 1,6-bisphosphate = D-glyceraldehyde 3-phosphate + dihydroxyacetone phosphate [RHEA:14729]
